Protein modification > phosphorylation > protein kinase (BUB)
Brassica oleracea, MapMan bin assignment (PLAZA 5.0)

Identifier: 18.4.8
Parent bin: Protein modification > phosphorylation

Genes assigned to this bin (1):
- BolC8t51769H
